Organism: Physcomitrium patens
Source: MapMan bin assignment (PLAZA 5.0)

Genes assigned to this bin (2):
- LOC112286823 (light-harvesting complex stress-related protein 1, chloroplastic)
- LOC112292747 (light-harvesting complex stress-related protein 1, chloroplastic)

MapMan bin: Photosynthesis > photophosphorylation > photosystem II > photosynthetic acclimation > non-photochemical quenching (NPQ) > qE/qZ-type quenching > LhcSR-dependent machinery > light stress-responsive protein (LhcSR)
Identifier: 1.1.1.5.3.1.3.1
Parent bin: Photosynthesis > photophosphorylation > photosystem II > photosynthetic acclimation > non-photochemical quenching (NPQ) > qE/qZ-type quenching > LhcSR-dependent machinery
